Clusters of the STRING functional association network
Organism: Achromobacter denitrificans
Each line gives the genes, then the name.

OLU10346.1, OLU10098.1, ilvB, OLU09857.1, ilvE, OLU09975.1, ilvN, ilvC, OLU09982.1, OLU09983.1, OLU10016.1, OLU10017.1, OLU10018.1, OLU10019.1, OLU10020.1, ilvD, OLU09723.1, OLU09693.1, OLU09694.1, OLU09716.1, OLU09577.1, OLU08631.1, leuC, leuD, OLU07679.1, OLU07200.1, ilvD-2, lgt, leuC-2, leuD-2, leuB, OLU06417.1, OLU06415.1, ilvD-3, OLU05725.1, OLU05726.1, OLU05016.1, OLU03866.1, OLU03395.1, leuA, OLT99768.1, ilvA-2 -> Branched-chain amino acid biosynthetic process, and Lipoprotein metabolic process
OLU10346.1, OLU10098.1, ilvB, OLU09857.1, ilvE, OLU09975.1, ilvN, ilvC, OLU09982.1, OLU09983.1, ilvD, OLU09723.1, OLU09577.1, OLU08631.1, leuC, leuD, OLU07679.1, OLU07200.1, ilvD-2, lgt, leuC-2, leuD-2, leuB, OLU06417.1, OLU06415.1, ilvD-3, OLU05725.1, OLU05726.1, OLU05016.1, OLU03866.1, OLU03395.1, leuA, OLT99768.1, ilvA-2 -> Branched-chain amino acid biosynthetic process
OLU10346.1, OLU10098.1, ilvB, ilvE, OLU09975.1, ilvN, ilvC, ilvD, OLU09723.1, OLU09577.1, OLU08631.1, leuC, leuD, OLU07679.1, leuC-2, leuD-2, leuB, OLU06417.1, OLU06415.1, ilvD-3, OLU05725.1, OLU05726.1, OLU05016.1, OLU03866.1, OLU03395.1, leuA, OLT99768.1, ilvA-2 -> Branched-chain amino acid biosynthetic process
OLU10346.1, ilvB, ilvE, OLU09975.1, ilvN, ilvC, ilvD, OLU09723.1, leuC, leuD, leuC-2, leuD-2, leuB, OLU06417.1, ilvD-3, OLU05725.1, OLU05726.1, OLU05016.1, OLU03866.1, leuA, OLT99768.1 -> Leucine biosynthetic process, and Valine metabolic process
OLU10346.1, OLU09723.1, leuC, leuD, leuC-2, leuD-2, leuB, OLU05725.1, OLU05726.1, OLT99768.1 -> 3-isopropylmalate dehydratase complex, and 3-isopropylmalate dehydrogenase activity
leuC, leuD, leuC-2, leuD-2, leuB -> Leucine biosynthesis
ilvE, OLU09975.1, ilvN, ilvC, ilvD, OLU06417.1, leuA -> Branched-chain amino acid biosynthesis, and ACT domain
OLU10016.1, OLU10017.1, OLU10018.1, OLU10019.1, OLU10020.1 -> Mixed, incl. Regulation of secondary metabolic process, and Thiamine pyrophosphate enzyme, central domain
ffh, ftsY, secB, secA, secE -> Protein targeting to ER, and Translocation
OLU00619.1, OLU00620.1, OLU00621.1, OLU00622.1, OLU00623.1 -> Mixed, incl. ChaC-like protein, and Thiamine pyrophosphate enzyme, central domain
OLU08185.1, OLU08186.1, OLU08187.1, OLU08188.1, OLU08189.1, OLU08190.1, OLU08191.1, OLU08192.1, OLU08193.1, OLU08194.1, OLU08195.1, OLU08196.1, OLU08211.1, OLU08197.1, OLU08212.1, OLU08198.1, OLU08200.1, OLU08213.1 -> Mixed, incl. Succinate dehydrogenase activity, and Fumarase C-terminus
OLU08185.1, OLU08186.1, OLU08187.1, OLU08188.1, OLU08189.1, OLU08190.1, OLU08191.1, OLU08192.1, OLU08193.1, OLU08194.1, OLU08195.1, OLU08196.1 -> Mixed, incl. Succinate dehydrogenase activity, and Fumarase C-terminus
OLU08186.1, OLU08187.1, OLU08188.1, OLU08189.1, OLU08190.1, OLU08191.1 -> Succinate dehydrogenase activity, and Fumarase C-terminus
OLU08192.1, OLU08193.1, OLU08194.1, OLU08195.1, OLU08196.1 -> Mixed, incl. Acetyl-CoA dehydrogenase C-terminal like, and CoA binding domain
OLU08211.1, OLU08197.1, OLU08212.1, OLU08198.1, OLU08200.1, OLU08213.1 -> Mixed, incl. Citrate synthase activity, and Putative cyclase
OLU07003.1, OLU05044.1, OLU05045.1, OLU05046.1, OLU05047.1 -> Succinyl-CoA ligase like flavodoxin domain, and Acyl-CoA dehydrogenase, N-terminal domain
OLU08999.1, OLU09000.1, OLU09001.1, BVK87_07855, OLU08798.1, OLU08168.1, OLU08169.1 -> Mixed, incl. acyl-CoA hydrolase activity, and Beta-keto acid cleavage enzymes
OLU09366.1, OLU09367.1, OLU09369.1, OLU09370.1, OLU09371.1, OLU09372.1, OLU09373.1, OLU09374.1, OLU08115.1, OLU08116.1, OLU08117.1, OLU08147.1 -> Mixed, incl. Acetate catabolic process, and N-terminal domain of oxidoreductase
OLU09367.1, OLU09369.1, OLU09370.1, OLU09371.1, OLU09372.1 -> Mixed, incl. C-C_Bond_Lyase of the TIM-Barrel fold, and Fermentation
OLU10234.1, OLU10235.1, OLU10236.1, OLU10237.1, OLU10238.1 -> Mixed, incl. Alcohol dehydrogenase-like, C-terminal, and CoA binding domain
OLU10351.1, tcuA, tcuB, OLU10354.1, OLU10355.1, OLU09894.1, OLU09895.1, OLU09896.1, OLU09897.1, OLU06878.1, OLU06690.1, OLU06654.1, OLU06626.1, OLU05124.1, OLU05125.1, OLU05126.1, OLU05127.1, OLU05128.1, OLU05129.1, OLU05130.1, OLU05131.1, OLU05132.1, OLU05133.1, OLU05152.1, OLU05134.1, OLU04566.1, OLU04422.1, OLU02359.1, OLU01702.1, OLU01703.1, OLU01704.1, OLU01705.1, OLU01706.1 -> Mixed, incl. MmgE/PrpD N-terminal domain, and Organic phosphonate biosynthetic process
OLU10351.1, tcuA, tcuB, OLU10354.1, OLU10355.1, OLU09894.1, OLU09895.1, OLU09896.1, OLU09897.1, OLU06878.1, OLU06690.1, OLU06654.1, OLU06626.1, OLU05124.1, OLU05125.1, OLU05126.1, OLU05127.1, OLU05128.1, OLU05129.1, OLU05130.1, OLU05131.1, OLU05132.1, OLU05133.1, OLU05152.1, OLU05134.1, OLU04566.1, OLU04422.1, OLU02359.1 -> Mixed, incl. MmgE/PrpD N-terminal domain, and Organic phosphonate biosynthetic process
OLU10351.1, tcuA, tcuB, OLU09894.1, OLU09895.1, OLU09896.1, OLU09897.1, OLU06878.1, OLU06690.1, OLU06654.1, OLU06626.1, OLU05131.1, OLU04566.1, OLU04422.1, OLU02359.1 -> Mixed, incl. Organic phosphonate biosynthetic process, and MmgE/PrpD N-terminal domain
OLU10351.1, tcuA, tcuB, OLU06878.1, OLU06690.1, OLU06654.1, OLU05131.1, OLU04566.1 -> Mixed, incl. MmgE/PrpD N-terminal domain, and NarG-like superfamily
OLU10032.1, pnp, rne, RpsA, OLU08465.1, OLU08344.1, hrpA, rsmB, OLU07514.1, rlmE, dbpA, OLT99882.1 -> RNA catabolic process, and Ribosomal protein S1-like RNA-binding domain
OLU05124.1, OLU05125.1, OLU05126.1, OLU05127.1, OLU05128.1, OLU05129.1, OLU05130.1, OLU05132.1, OLU05133.1, OLU05152.1, OLU05134.1 -> Mixed, incl. MmgE/PrpD N-terminal domain, and Fatty acid beta-oxidation, unsaturated, even number
OLU05126.1, OLU05127.1, OLU05128.1, OLU05129.1, OLU05130.1 -> Mixed, incl. MmgE/PrpD N-terminal domain, and Metallo-beta-lactamase superfamily
pnp, rne, RpsA, hrpA, dbpA, OLT99882.1 -> mRNA metabolic process, and RNA helicase activity
OLU01702.1, OLU01703.1, OLU01704.1, OLU01705.1, OLU01706.1 -> Mixed, incl. 3-hydroxyacyl-[acyl-carrier-protein] dehydratase activity, and HpcH/HpaI aldolase/citrate lyase domain
BVK87_09405, OLU08541.1, OLU08542.1, OLU08543.1, cpaB, OLU08600.1, OLU08544.1, OLU08545.1, OLU08546.1, OLU08547.1, OLU08548.1, OLU08549.1, OLU08601.1, OLU08550.1, OLU08551.1, OLU08552.1, OLU08553.1, OLU08554.1, OLU08555.1, OLU08556.1, OLU06594.1 -> Mostly uncharacterized, incl. Negative regulation by symbiont of host apoptotic process, and Type II secretion system (T2SS), protein F
OLU08548.1, OLU08549.1, OLU08601.1, OLU08550.1, OLU08551.1, OLU08552.1, OLU08553.1, OLU08554.1, OLU08555.1, OLU08556.1 -> Mixed, incl. Single hybrid motif, and Coenzyme A transferase binding site
OLU08550.1, OLU08551.1, OLU08552.1, OLU08553.1, OLU08554.1 -> Mixed, incl. Single hybrid motif, and Coenzyme A transferase binding site
BVK87_09405, OLU08541.1, OLU08542.1, OLU08543.1, cpaB, OLU08600.1, OLU08544.1, OLU08545.1, OLU08546.1, OLU06594.1 -> Mixed, incl. Negative regulation by symbiont of host apoptotic process, and Type II secretion system (T2SS), protein F
BVK87_09405, OLU08541.1, OLU08542.1, OLU08543.1, cpaB -> Type II secretion system (T2SS), protein F, and Bacterial type II and III secretion system protein
lldD, OLU09710.1, OLU09627.1, OLU09628.1, OLU09629.1, OLU09440.1, OLU09442.1, OLU09444.1, OLU09445.1, aqpZ, OLU09447.1, OLU09448.1, OLU09449.1, OLU09450.1, OLU09451.1, OLU09148.1, OLU08981.1, proC, OLU07970.1, OLU06647.1, glpK, OLU06314.1, aceE-2, OLU02812.1, glcE, OLU02814.1, OLU02815.1, OLU01249.1, OLU01251.1, OLU01252.1, OLU01253.1, OLU01254.1, OLU00049.1 -> Mixed, incl. Lactate metabolic process, and Alditol phosphate metabolic process
lldD, OLU09148.1, OLU08981.1, proC, OLU07970.1, OLU06314.1, aceE-2, OLU02812.1, glcE, OLU02814.1, OLU02815.1, OLU01249.1, OLU01251.1, OLU01252.1, OLU01253.1, OLU01254.1, OLU00049.1 -> Mixed, incl. Lactate metabolic process, and Cysteine-rich domain
lldD, OLU09148.1, OLU07970.1, OLU06314.1, aceE-2, OLU02812.1, glcE, OLU02814.1, OLU02815.1, OLU01253.1, OLU01254.1, OLU00049.1 -> Mixed, incl. FAD binding domain , and Cysteine-rich domain
OLU09148.1, OLU02812.1, glcE, OLU02814.1, OLU01253.1, OLU01254.1 -> (S)-2-hydroxy-acid oxidase activity, and Cysteine-rich domain
OLU09440.1, OLU09442.1, OLU09444.1, OLU09445.1, aqpZ, OLU09447.1, OLU09448.1, OLU09449.1, OLU09450.1, OLU09451.1, OLU06647.1, glpK -> Mixed, incl. Alditol phosphate metabolic process, and Aquaporin-like
OLU09447.1, OLU09448.1, OLU09449.1, OLU09450.1, OLU09451.1 -> Glycerol metabolic process, and C-terminal domain of alpha-glycerophosphate oxidase
